A KEGG organism pathway
Organism: Dactylosporangium vinaceum NRRL B-16297 (Prokaryotes > Bacteria > Actinomycetota > Dactylosporangium)
Genes are placed on KEGG's reference pathway by orthology. The organism may not use every step.

Reactions:
  Dolichyl phosphate D-mannose + [Protein]-L-serine <=> Dolichyl phosphate + G13027 (R07620, EC 2.4.1.109). Catalysed by dolichyl-phosphate-mannose-protein mannosyltransferase: Dvina_04485.

This pathway is Other types of O-glycan biosynthesis - Dactylosporangium vinaceum NRRL B-16297.
KEGG pathway dvc00514
Class: Metabolism > Glycan biosynthesis and metabolism
